Amino sugar and nucleotide sugar metabolism - Octopus sinensis (East Asian common octopus)
KEGG pathway osn00520
Organism: Octopus sinensis (East Asian common octopus) (Eukaryotes > Animals > other Protostomes > Mollusks)
Projected from a reference pathway through KEGG orthologs, so not all of it need apply to this organism.
Class: Metabolism > Glycan biosynthesis and metabolism

## UDP-GlcNAc biosynthesis, eukaryotes, Fru-6P => UDP-GlcNAc (module M00892, complete in this genome)
Step 1: D-Fructose 6-phosphate => D-Glucosamine 6-phosphate. L-Glutamine + D-Fructose 6-phosphate <=> L-Glutamate + D-Glucosamine 6-phosphate (R00768, EC 2.6.1.16). Catalysed by glutamine---fructose-6-phosphate transaminase (isomerizing): 115213781.
Step 2: D-Glucosamine 6-phosphate => N-Acetyl-D-glucosamine 6-phosphate. Acetyl-CoA + D-Glucosamine 6-phosphate <=> CoA + N-Acetyl-D-glucosamine 6-phosphate (R02058, EC 2.3.1.4). Catalysed by glucosamine-phosphate N-acetyltransferase: 115217561.
Step 3: N-Acetyl-D-glucosamine 6-phosphate <=> N-Acetyl-alpha-D-glucosamine 1-phosphate (R08193, EC 5.4.2.3). Catalysed by phosphoacetylglucosamine mutase: 115227928.
Step 4: N-Acetyl-alpha-D-glucosamine 1-phosphate => UDP-N-acetyl-alpha-D-glucosamine. UTP + N-Acetyl-alpha-D-glucosamine 1-phosphate <=> Diphosphate + UDP-N-acetyl-alpha-D-glucosamine (R00416, EC 2.7.7.23). Catalysed by UDP-N-acetylglucosamine/UDP-N-acetylgalactosamine diphosphorylase: 115220552.

## UDP-Glc biosynthesis, Glc => UDP-Glc (module M00549, complete in this genome)
Step 1: alpha-D-Glucose => alpha-D-Glucose 6-phosphate. ATP + alpha-D-Glucose <=> ADP + alpha-D-Glucose 6-phosphate (R01786, EC 2.7.1.1). Catalysed by hexokinase: 115218807, 115223159, 115231017.
Step 2: alpha-D-Glucose 6-phosphate <=> D-Glucose 1-phosphate. D-Glucose 1-phosphate <=> alpha-D-Glucose 6-phosphate (R00959, EC 5.4.2.2). Catalysed by phosphoglucomutase: 115223968; phosphoglucomutase / phosphopentomutase: 115223529.
Step 3: D-Glucose 1-phosphate <=> UDP-glucose. UTP + D-Glucose 1-phosphate <=> Diphosphate + UDP-glucose (R00289, EC 2.7.7.9). Catalysed by UTP--glucose-1-phosphate uridylyltransferase: 115220975, 115228238.

## GDP-Man biosynthesis, Man => GDP-Man (module M01015, complete in this genome)
Step 1: D-Mannose => D-Mannose 6-phosphate. ATP + D-Mannose <=> ADP + D-Mannose 6-phosphate (R01326, EC 2.7.1.1). Catalysed by hexokinase: 115218807, 115223159, 115231017.
Step 2: D-Mannose 6-phosphate <=> D-Mannose 1-phosphate (R01818, EC 5.4.2.8). Catalysed by phosphomannomutase: 115223856.
Step 3: D-Mannose 1-phosphate <=> GDP-mannose. GTP + D-Mannose 1-phosphate <=> Diphosphate + GDP-mannose (R00885, EC 2.7.7.13). Catalysed by mannose-1-phosphate guanylyltransferase: 115217173, 115218463.

## UDP-Gal biosynthesis, Gal => UDP-Gal (module M00554, complete in this genome)
Step 1: alpha-D-Galactose => alpha-D-Galactose 1-phosphate. ATP + alpha-D-Galactose <=> ADP + alpha-D-Galactose 1-phosphate (R01092, EC 2.7.1.6). Catalysed by galactokinase: 115229454.
Step 2: alpha-D-Galactose 1-phosphate <=> UDP-alpha-D-galactose. UDP-glucose + alpha-D-Galactose 1-phosphate <=> D-Glucose 1-phosphate + UDP-alpha-D-galactose (R00955, EC 2.7.7.12). Catalysed by UDPglucose--hexose-1-phosphate uridylyltransferase: 115232049.

## GDP-L-Fuc biosynthesis, L-Fuc => GDP-L-Fuc (module M01001, complete in this genome)
Step 1: L-Fucose => L-Fucose 1-phosphate. ATP + L-Fucose <=> ADP + L-Fucose 1-phosphate (R03161, EC 2.7.1.52). Catalysed by fucokinase: 115220697.
Step 2: L-Fucose 1-phosphate <=> GDP-L-fucose. GTP + L-Fucose 1-phosphate <=> Diphosphate + GDP-L-fucose (R01951, EC 2.7.7.30). Catalysed by fucose-1-phosphate guanylyltransferase: 115218636.

## UDP-Xyl/L-Ara biosynthesis, UDP-Glc => UDP-Xyl => UDP-L-Ala (module M00997, partly present)
Step 1: UDP-glucose => UDP-glucuronate. UDP-glucose + H2O + 2 NAD+ <=> UDP-glucuronate + 2 NADH + 2 H+ (R00286, EC 1.1.1.22). Catalysed by UDPglucose 6-dehydrogenase: 115214112.
Step 2: UDP-glucuronate => UDP-D-xylose. UDP-glucuronate <=> UDP-D-xylose + CO2 (R01384, EC 4.1.1.35). Catalysed by UDP-glucuronate decarboxylase: 115214104.
Step 3: UDP-D-xylose <=> UDP-L-arabinose. Reaction R01473. No gene is listed for this step.

## Further reactions
* N-Acetyl-alpha-D-galactosamine 1-phosphate <=> UDP-N-acetyl-D-galactosamine. UTP + N-Acetyl-alpha-D-galactosamine 1-phosphate <=> Diphosphate + UDP-N-acetyl-D-galactosamine (R10183, EC 2.7.7.83). Catalysed by UDP-N-acetylglucosamine/UDP-N-acetylgalactosamine diphosphorylase: 115220552.
* N-Acetyl-D-glucosamine => N-Acetyl-D-glucosamine 6-phosphate. ATP + N-Acetyl-D-glucosamine <=> ADP + N-Acetyl-D-glucosamine 6-phosphate (R01201, EC 2.7.1.59). Catalysed by N-acetylglucosamine kinase: 115219064, 115228925.
* D-Fructose 6-phosphate <=> D-Mannose 6-phosphate. D-Mannose 6-phosphate <=> D-Fructose 6-phosphate (R00772, EC 5.3.1.8). Catalysed by mannose-6-phosphate isomerase: 115209304.
* UDP-glucose <=> UDP-alpha-D-galactose (R00291, EC 5.1.3.2). Catalysed by UDP-glucose 4-epimerase: 115226672.
* D-Glucosamine 6-phosphate => D-Fructose 6-phosphate. D-Glucosamine 6-phosphate + H2O <=> D-Fructose 6-phosphate + Ammonia (R00765, EC 3.5.99.6). Catalysed by glucosamine-6-phosphate deaminase: 115214100.
* UDP-N-acetyl-alpha-D-glucosamine => Chitin. UDP-N-acetyl-alpha-D-glucosamine + Chitin <=> UDP + Chitin (R02335, EC 2.4.1.16). Catalysed by chitin synthase: 115212970, 115216819, 115220481, 115220581, 115222811, 115223107, 115223289, 115229098, 115232141, 115232263, 118765021, 118765089.
* Chitin => N-Acetyl-D-glucosamine. Chitin + H2O <=> N-Acetyl-D-glucosamine + Chitin (R01206, EC 3.2.1.14). Catalysed by chitinase: 115209478, 115211915, 115212357, 115214256, 115214788, 115215700, 115215821, 115217596, 115218849, 115219687, 115219765, 115221053, 115223830, 115224191, 115224786, 115225914, 115229947, 115230764, 115231455, 115231755, 115232353, 115232425, 115232493, 118762844.
* N-Acetyl-D-glucosamine <=> N-Acetyl-D-mannosamine (R01207, EC 5.1.3.8). Catalysed by N-acylglucosamine 2-epimerase: 115219033.
* N-Acetyl-D-glucosamine 6-phosphate => D-Glucosamine 6-phosphate. N-Acetyl-D-glucosamine 6-phosphate + H2O <=> D-Glucosamine 6-phosphate + Acetate (R02059, EC 3.5.1.25). Catalysed by N-acetylglucosamine-6-phosphate deacetylase: 115222672.
* D-Glucosamine => D-Glucosamine 6-phosphate. ATP + D-Glucosamine <=> ADP + D-Glucosamine 6-phosphate (R01961, EC 2.7.1.1). Catalysed by hexokinase: 115218807, 115223159, 115231017.
* Chitin => Chitobiose. Chitin + H2O <=> Chitobiose + Chitin (R02334, EC 3.2.1.14). Catalysed by chitinase: 115209478, 115211915, 115212357, 115214256, 115214788, 115215700, 115215821, 115217596, 115218849, 115219687, 115219765, 115221053, 115223830, 115224191, 115224786, 115225914, 115229947, 115230764, 115231455, 115231755, 115232353, 115232425, 115232493, 118762844.
* Chitobiose => N-Acetyl-D-glucosamine. Chitobiose + H2O <=> 2 N-Acetyl-D-glucosamine (R00022, EC 3.2.1.52). Catalysed by hexosaminidase: 115209344, 115210295, 115210554, 115210690, 115219984, 115230409.
* alpha-D-Glucose 6-phosphate <=> beta-D-Fructose 6-phosphate (R02740, EC 5.3.1.9). Catalysed by glucose-6-phosphate isomerase: 115216343.
* alpha-D-Glucose 6-phosphate <=> D-Fructose 6-phosphate (R13199, EC 5.3.1.9). Catalysed by glucose-6-phosphate isomerase: 115216343.
* D-Fructose => D-Fructose 6-phosphate. ATP + D-Fructose <=> ADP + D-Fructose 6-phosphate (R00760, EC 2.7.1.1). Catalysed by hexokinase: 115218807, 115223159, 115231017.
* N-Acetyl-D-galactosamine => N-Acetyl-alpha-D-galactosamine 1-phosphate. N-Acetyl-D-galactosamine + ATP <=> N-Acetyl-alpha-D-galactosamine 1-phosphate + ADP (R08967, EC 2.7.1.157). Catalysed by N-acetylgalactosamine kinase: 115209292, 115232262.

## Modules complete in this genome
* UDP-Glc biosynthesis, Glc => UDP-Glc (M00549)
* UDP-Gal biosynthesis, Gal => UDP-Gal (M00554)
* UDP-GlcNAc biosynthesis, eukaryotes, Fru-6P => UDP-GlcNAc (M00892)
* UDP-GlcNAc biosynthesis, GlcNAc => UDP-GlcNAc (M01003)
* GDP-Man biosynthesis, Man => GDP-Man (M01015)
* GDP-L-Fuc biosynthesis, L-Fuc => GDP-L-Fuc (M01001)
* GDP-Man biosynthesis, Fru-6P => GDP-Man (M01000)
